A KEGG organism pathway
Organism: Agrobacterium vaccinii (Prokaryotes > Bacteria > Alphaproteobacteria > Agrobacterium)
Genes are placed on KEGG's reference pathway by orthology. The organism may not use every step.

Reaction sequence 1 (genes listed for only part of it):
Step 1: D-Glyceraldehyde 3-phosphate + Pyruvate <=> 1-Deoxy-D-xylulose 5-phosphate. Pyruvate + D-Glyceraldehyde 3-phosphate <=> 1-Deoxy-D-xylulose 5-phosphate + CO2 (R05636, EC 2.2.1.7). Catalysed by 1-deoxy-D-xylulose-5-phosphate synthase: dxs (HRR99_02665).
Step 2: 1-Deoxy-D-xylulose 5-phosphate => 2-C-Methyl-D-erythritol 4-phosphate. 2-C-Methyl-D-erythritol 4-phosphate + NADP+ <=> 1-Deoxy-D-xylulose 5-phosphate + NADPH + H+ (R05688, EC 1.1.1.267). Catalysed by 1-deoxy-D-xylulose-5-phosphate reductoisomerase: HRR99_13400.
Step 3: 2-C-Methyl-D-erythritol 4-phosphate => 4-(Cytidine 5'-diphospho)-2-C-methyl-D-erythritol. 2-C-Methyl-D-erythritol 4-phosphate + CTP <=> 4-(Cytidine 5'-diphospho)-2-C-methyl-D-erythritol + Diphosphate (R05633, EC 2.7.7.60). Catalysed by 2-C-methyl-D-erythritol 4-phosphate cytidylyltransferase / 2-C-methyl-D-erythritol 2,4-cyclodiphosphate synthase: HRR99_07540.
Step 4: 4-(Cytidine 5'-diphospho)-2-C-methyl-D-erythritol => 2-Phospho-4-(cytidine 5'-diphospho)-2-C-methyl-D-erythritol. 4-(Cytidine 5'-diphospho)-2-C-methyl-D-erythritol + ATP <=> 2-Phospho-4-(cytidine 5'-diphospho)-2-C-methyl-D-erythritol + ADP (R05634, EC 2.7.1.148). Catalysed by 4-diphosphocytidyl-2-C-methyl-D-erythritol kinase: HRR99_02470.
Step 5: 2-Phospho-4-(cytidine 5'-diphospho)-2-C-methyl-D-erythritol => 2-C-Methyl-D-erythritol 2,4-cyclodiphosphate. 2-Phospho-4-(cytidine 5'-diphospho)-2-C-methyl-D-erythritol <=> 2-C-Methyl-D-erythritol 2,4-cyclodiphosphate + CMP (R05637, EC 4.6.1.12). Catalysed by 2-C-methyl-D-erythritol 4-phosphate cytidylyltransferase / 2-C-methyl-D-erythritol 2,4-cyclodiphosphate synthase: HRR99_07540.
Step 6: 2-C-Methyl-D-erythritol 2,4-cyclodiphosphate => 1-Hydroxy-2-methyl-2-butenyl 4-diphosphate. 2-C-Methyl-D-erythritol 2,4-cyclodiphosphate + 2 Reduced ferredoxin <=> 1-Hydroxy-2-methyl-2-butenyl 4-diphosphate + H2O + 2 Oxidized ferredoxin (R08689, EC 1.17.7.1). Catalysed by (E)-4-hydroxy-3-methylbut-2-enyl-diphosphate synthase: ispG (HRR99_13835). Alternatively: 1-Hydroxy-2-methyl-2-butenyl 4-diphosphate + H2O + Oxidized flavodoxin <=> 2-C-Methyl-D-erythritol 2,4-cyclodiphosphate + Reduced flavodoxin (R10859, EC 1.17.7.3). Catalysed by (E)-4-hydroxy-3-methylbut-2-enyl-diphosphate synthase: ispG.
Step 7: 1-Hydroxy-2-methyl-2-butenyl 4-diphosphate => Isopentenyl diphosphate. 1-Hydroxy-2-methyl-2-butenyl 4-diphosphate + 2 Reduced ferredoxin + 2 H+ <=> Isopentenyl diphosphate + 2 Oxidized ferredoxin + H2O (R05884, EC 1.17.7.4). Catalysed by 4-hydroxy-3-methylbut-2-en-1-yl diphosphate reductase: ispH (HRR99_02810).
Step 8: Isopentenyl diphosphate <=> Dimethylallyl diphosphate. Reaction R01123. No gene is listed for this step.

Reaction sequence 2 (genes listed for only part of it):
Step 1: Dimethylallyl diphosphate + Isopentenyl diphosphate => Geranyl diphosphate. Dimethylallyl diphosphate + Isopentenyl diphosphate <=> Diphosphate + Geranyl diphosphate (R01658, EC 2.5.1.1). Catalysed by farnesyl diphosphate synthase: HRR99_13820.
Step 2: Geranyl diphosphate + Isopentenyl diphosphate => trans,trans-Farnesyl diphosphate. Geranyl diphosphate + Isopentenyl diphosphate <=> Diphosphate + trans,trans-Farnesyl diphosphate (R02003, EC 2.5.1.10). Catalysed by farnesyl diphosphate synthase: HRR99_13820.
Step 3: trans,trans-Farnesyl diphosphate + Isopentenyl diphosphate => Geranylgeranyl diphosphate. Reaction R02061. No gene is listed for this step.

Further reactions:
- Acetyl-CoA <=> Acetoacetyl-CoA. 2 Acetyl-CoA <=> CoA + Acetoacetyl-CoA (R00238, EC 2.3.1.9). Catalysed by acetyl-CoA C-acetyltransferase: HRR99_01510, HRR99_13745, HRR99_21880.
- 1-Hydroxy-2-methyl-2-butenyl 4-diphosphate => Dimethylallyl diphosphate. Dimethylallyl diphosphate + 2 Oxidized ferredoxin + H2O <=> 1-Hydroxy-2-methyl-2-butenyl 4-diphosphate + 2 Reduced ferredoxin + 2 H+ (R08210, EC 1.17.7.4). Catalysed by 4-hydroxy-3-methylbut-2-en-1-yl diphosphate reductase: ispH.
- trans,trans-Farnesyl diphosphate => di-trans,poly-cis-Undecaprenyl diphosphate. trans,trans-Farnesyl diphosphate + 8 Isopentenyl diphosphate <=> di-trans,poly-cis-Undecaprenyl diphosphate + 8 Diphosphate (R06447, EC 2.5.1.31). Catalysed by undecaprenyl diphosphate synthase: HRR99_07720.
- trans,trans-Farnesyl diphosphate => all-trans-Octaprenyl diphosphate. trans,trans-Farnesyl diphosphate + 5 Isopentenyl diphosphate <=> all-trans-Octaprenyl diphosphate + 5 Diphosphate (R09248, EC 2.5.1.90). Catalysed by octaprenyl-diphosphate synthase: HRR99_02480.

Compounds on the reference map, across all species:
Pyruvate; Acetyl-CoA; D-Glyceraldehyde 3-phosphate; Isopentenyl diphosphate; Dimethylallyl diphosphate; Acetoacetyl-CoA; Geranyl diphosphate; Geranylgeranyl diphosphate; (S)-3-Hydroxy-3-methylglutaryl-CoA; (R)-Mevalonate; trans,trans-Farnesyl diphosphate; (R)-5-Phosphomevalonate; (2E,6E)-Farnesol; (R)-5-Diphosphomevalonate; all-trans-Hexaprenyl diphosphate; cis-1,4-Polyisoprene; 2-trans,6-trans-Farnesal; all-trans-Nonaprenyl diphosphate; all-trans-Octaprenyl diphosphate; all-trans-Heptaprenyl diphosphate; Protein C-terminal S-farnesyl-L-cysteine; di-trans,poly-cis-Undecaprenyl diphosphate; Protein C-terminal S-farnesyl-L-cysteine methyl ester; Phytyl diphosphate; ditrans,polycis-Polyprenyl diphosphate; Polyprenol; 2-C-Methyl-D-erythritol 4-phosphate; 4-(Cytidine 5'-diphospho)-2-C-methyl-D-erythritol; 2-Phospho-4-(cytidine 5'-diphospho)-2-C-methyl-D-erythritol; 1-Deoxy-D-xylulose 5-phosphate; 2-C-Methyl-D-erythritol 2,4-cyclodiphosphate; 1-Hydroxy-2-methyl-2-butenyl 4-diphosphate; Isoprene; 2-cis,6-trans-Farnesyl diphosphate; all-trans-Decaprenyl diphosphate; trans,octacis-Decaprenyl diphosphate; Farnesylcysteine; 2-cis,6-cis-Farnesyl diphosphate; tritrans,heptacis-Undecaprenyl diphosphate; trans,polycis-Polyprenyl diphosphate; S-Farnesyl protein; trans,trans-Farnesyl phosphate; Isopentenyl phosphate; (R)-Mevalonate 3-phosphate; (R)-Mevalonate 3,5-bisphosphate; trans-Anhydromevalonate 5-phosphate

The pathway described above: Terpenoid backbone biosynthesis - Agrobacterium vaccinii
KEGG pathway avq00900
Class: Metabolism > Metabolism of terpenoids and polyketides

Terpenoids, also known as isoprenoids, are a large class of natural products consisting of isoprene (C5) units. There are two biosynthetic pathways, the mevalonate pathway and the non-mevalonate pathway or the MEP/DOXP pathway, for the terpenoid building blocks: isopentenyl diphosphate (IPP) and dimethylallyl diphosphate (DMAPP). The action of prenyltransferases then generates higher-order building blocks: geranyl diphosphate (GPP), farsenyl diphosphate (FPP), and geranylgeranyl diphosphate (GGPP), which are the precursors of monoterpenoids (C10), sesquiterpenoids (C15), and diterpenoids (C20), respectively. Condensation of these building blocks gives rise to the precursors of sterols (C30) and carotenoids (C40). The MEP/DOXP pathway is absent in higher animals and fungi, but in green plants the MEP/DOXP and mevalonate pathways co-exist in separate cellular compartments. The MEP/DOXP pathway, operating in the plastids, is responsible for the formation of essential oil monoterpenes and linalyl acetate, some sesquiterpenes, diterpenes, and carotenoids and phytol. The mevalonate pathway, operating in the cytosol, gives rise to triterpenes, sterols, and most sesquiterpenes.

Related pathways:
- Glycolysis / Gluconeogenesis; Ubiquinone and other terpenoid-quinone biosynthesis; Cysteine and methionine metabolism; Carotenoid biosynthesis
